RNA processing > RNA homeostasis > mRNA deadenylation-dependent decay > XRN4-exoribonuclease cofactor (LARP1)
Arabidopsis thaliana, MapMan bin assignment (MapMan store resource 532)

Identifier: 16.4.3.4
Parent bin: RNA processing > RNA homeostasis > mRNA deadenylation-dependent decay

Genes assigned to this bin (1):
- LARP1a (LA RNA-binding protein)
